Carbohydrate metabolism > starch metabolism > biosynthesis > starch synthase activities > granule-bound starch (amylose) synthase
Eragrostis curvula, MapMan bin assignment (PLAZA 5.0)

Identifier: 3.2.2.4.6
Parent bin: Carbohydrate metabolism > starch metabolism > biosynthesis > starch synthase activities

Genes assigned to this bin (2):
- EJB05_46461
- EJB05_12876
